Organism: Pseudoponticoccus marisrubri. Proteins placed by automatic annotation (unreviewed entries).

Member: phenylacetate--CoA ligase (EC 6.2.1.30). Genes: AVJ23_08685 (A0A0W7WKQ6)
  2-phenylacetate + ATP + CoA = phenylacetyl-CoA + AMP + diphosphate [RHEA:20956]

Pathway: phenylacetate degradation (aromatic compound metabolism) in Pseudoponticoccus marisrubri.
